Organism: Homo sapiens
Evidence: text mining, prediction, high-throughput screens or automatic expansion of pathway diagrams; not curated as such by hand

Text-mined or predicted regulation:
DNMT3B (DNA (cytosine-5)-methyltransferase 3B) induces transcription of [this gene product] [ExTRI; PMID 15362956, 20426865]
DNMT1 (DNA (cytosine-5)-methyltransferase 1) induces transcription of [this gene product] [ExTRI; PMID 20155458]
[this gene product] ([this gene product]) induces transcription of [this gene product] [ExTRI; PMID 22733537]
DNMT3L (Inactive DNA (cytosine-5)-methyltransferase DNMT3L) induces transcription of [this gene product] [ExTRI; PMID 18544626]
ESR2 (Estrogen receptor beta) induces transcription of [this gene product] [GEREDB; PMID 20155458]
Transcription factors without a cited paper, each regulates transcription of [this gene product]: BCL11A, CEBPD, CTCFL, E2F6, ELF1, KDM5B, MAF, MAX, MAZ, MYOD1, NR2F6, RXRA, TCF12, THAP1, YY1, ZHX2, ZNF207, ZNF384 [ReMap, DoRothEA confidence D]; CEBPA, E2F4, ESR1, ETS1, FOS, FOXA1, FOXP1, GATA2, GATA3, HNF4A, RUNX1, SOX2, STAT1, TFAP2C, ZNF263 [PAZAR, DoRothEA confidence D]; CTCF [ENCODE-proximal, PAZAR, DoRothEA confidence D]; EGR1, PRDM14 [PAZAR, ReMap, DoRothEA confidence B]; MITF [HOCOMOCO, PAZAR, DoRothEA confidence C]; RAD21 [ENCODE-proximal]; REST [ENCODE-proximal, ReMap, DoRothEA confidence D]; USF1 [HOCOMOCO, JASPAR, ReMap, DoRothEA confidence C]; ZBTB7A [HOCOMOCO, ReMap, DoRothEA confidence C]
Phosphorylation at Thr261 by STK17A [PhosphoNetworks]

Target: DNMT3A
Identifier: Q9Y6K1
Protein name: DNA (cytosine-5)-methyltransferase 3A